A KEGG organism pathway
Organism: Peromyscus leucopus (white-footed mouse) (Eukaryotes > Animals > Mammals > Rodents)
Derived from the reference map by orthology, which does not show that the pathway is active here.

Interactions and regulation (reference wiring, genes placed by orthology)
- Nos1 is linked to Gucy1a1 group (Gucy1a1, Gucy1a2, Gucy1b1, 114693872 [GUCY1B], 114703377 [GUCY1B]) and Hras group (Hras, Kras, Nras, 114685127 [HRAS], 114688488 [HRAS], 114693493 [HRAS], 114696553 [HRAS]) via Nitric oxide.
- Hras group activates Braf/Raf1/Araf.
- Braf/Raf1/Araf activates Map2k1/Map2k2.
- Map2k1/Map2k2 activates Mapk1/Mapk3/114710523 [ERK].
- Mapk1/Mapk3/114710523 [ERK] activates Pla2g4e group (Pla2g4e, Pla2g4b, Pla2g4d, Pla2g4f, Pla2g4a, Pla2g4c).
- Pla2g4e group is linked to Prkca/Prkcb/Prkcg via Arachidonate.
- Prkca/Prkcb/Prkcg is linked to Cacna1a via Calcium cation.
- Cacna1a is linked to Calcium cation via Prkca/Prkcb/Prkcg.
- Gucy1a1 group is linked to Prkg1/Prkg2 via 3',5'-Cyclic GMP.
- Prkg1/Prkg2 activates Ppp1r17.
- Ppp1r17 inhibits Ppp2r1a group (Ppp2r1a, Ppp2r1b, Ppp2ca, Ppp2cb).
- Ppp2r1a group inhibits Map2k1/Map2k2, Mapk1/Mapk3/114710523 [ERK] and Prkca/Prkcb/Prkcg.
- Grid2 is linked to L-Glutamate (relation type not given).
- Grm1 is linked to L-Glutamate (relation type not given).
- Grm1 activates Gna12 group (Gna12, Gnao1, Gnaz, Gnai3, Gnai1, Gnai2, Gna13, 114682025 [GNAS], 114682029 [GNAS]) and Gna11/114696911 [GNAQ].
- Gna11/114696911 [GNAQ] activates Plcb3 group (Plcb3, Plcb4, Plcb1, Plcb2).
- Plcb3 group is linked to Prkca/Prkcb/Prkcg via Diacylglycerol.
- Plcb3 group is linked to Itpr1/Itpr2/Itpr3 via D-myo-Inositol 1,4,5-trisphosphate.
- Gna12 group activates Pla2g4e group.
- Gria1/Gria2/Gria3 is linked to L-Glutamate (relation type not given).
- Gria1/Gria2/Gria3 activates Lyn.
- Lyn activates Prkca/Prkcb/Prkcg.
- Ryr1 is linked to Calcium cation and Cacna1a via Prkca/Prkcb/Prkcg.
- Crh activates Crhr1.
- Crhr1 activates Gna12 group.
- Igf1 activates Igf1r.
- Igf1r activates Gna12 group.

Genes
- Prkca (114690439): protein kinase C alpha type [K02677; EC 2.7.11.13]
- 114685127: GTPase HRas-like [K02833]
- 114688488: GTPase HRas-like [K02833]
- 114693493: GTPase HRas-like [K02833]
- Hras (114693595): GTPase HRas isoform X1 [K02833]
- 114696553: GTPase HRas-like [K02833]
- Ppp2r1a (114686858): serine/threonine-protein phosphatase 2A 65 kDa regulatory subunit A alpha isoform [K03456]
- Ppp2r1b (114690258): serine/threonine-protein phosphatase 2A 65 kDa regulatory subunit A beta isoform isoform X2 [K03456]
- Cacna1a (114684157): voltage-dependent P/Q-type calcium channel subunit alpha-1A [K04344]
- Gna12 (114705518): guanine nucleotide-binding protein subunit alpha-12 [K04346]
- Braf (114706830): LOW QUALITY PROTEIN: serine/threonine-protein kinase B-raf [K04365; EC 2.7.11.1]
- Raf1 (114689636): RAF proto-oncogene serine/threonine-protein kinase isoform X1 [K04366; EC 2.7.11.1]
- Map2k1 (114691497): dual specificity mitogen-activated protein kinase kinase 1 isoform X2 [K04368; EC 2.7.12.2]
- Map2k2 (114688121): dual specificity mitogen-activated protein kinase kinase 2 [K04369; EC 2.7.12.2]
- Mapk1 (114682732): mitogen-activated protein kinase 1 [K04371; EC 2.7.11.24]
- Mapk3 (114704332): mitogen-activated protein kinase 3 [K04371; EC 2.7.11.24]
- 114710523: mitogen-activated protein kinase 1-like [K04371; EC 2.7.11.24]
- Ppp2ca (114683042): serine/threonine-protein phosphatase 2A catalytic subunit alpha isoform [K04382; EC 3.1.3.16]
- Ppp2cb (114698498): serine/threonine-protein phosphatase 2A catalytic subunit beta isoform [K04382; EC 3.1.3.16]
- Gnao1 (114694517): guanine nucleotide-binding protein G(o) subunit alpha isoform X1 [K04534]
- Gnaz (114696477): guanine nucleotide-binding protein G(z) subunit alpha [K04535]
- Crhr1 (114702275): corticotropin-releasing factor receptor 1 isoform X1 [K04578]
- Grm1 (114686464): metabotropic glutamate receptor 1 isoform X1 [K04603]
- Gnai3 (114699988): guanine nucleotide-binding protein G(i) subunit alpha [K04630]
- Gnai1 (114708228): guanine nucleotide-binding protein G(i) subunit alpha-1 [K04630]
- Gnai2 (114710969): guanine nucleotide-binding protein G(i) subunit alpha-2 [K04630]
- 114682025: neuroendocrine secretory protein 55-like [K04632]
- 114682029: guanine nucleotide-binding protein G(s) subunit alpha isoform X1 [K04632]
- 114696911: guanine nucleotide-binding protein G(q) subunit alpha [K04634]
- Gna11 (114688160): guanine nucleotide-binding protein subunit alpha-11 [K04635]
- Gna13 (114690445): guanine nucleotide-binding protein subunit alpha-13 isoform X1 [K04639]
- Itpr1 (114691978): inositol 1,4,5-trisphosphate receptor type 1 isoform X1 [K04958]
- Itpr2 (114708393): inositol 1,4,5-trisphosphate receptor type 2 isoform X1 [K04959]
- Itpr3 (114706123): inositol 1,4,5-trisphosphate receptor type 3 [K04960]
- Ryr1 (114684981): ryanodine receptor 1 isoform X5 [K04961]
- Igf1r (114695462): insulin-like growth factor 1 receptor [K05087; EC 2.7.10.1]
- Gria1 (114700418): glutamate receptor 1 isoform X1 [K05197]
- Gria2 (114700488): glutamate receptor 2 isoform X1 [K05198]
- Gria3 (114701514): glutamate receptor 3 isoform X1 [K05199]
- Grid2 (114700902): glutamate receptor delta-2 subunit [K05207]
- Crh (114690135): corticoliberin [K05256]
- Igf1 (114700619): insulin-like growth factor I isoform X2 [K05459]
- Lyn (114710233): tyrosine-protein kinase Lyn isoform X1 [K05854; EC 2.7.10.2]
- Plcb3 (114680674): LOW QUALITY PROTEIN: 1-phosphatidylinositol 4,5-bisphosphate phosphodiesterase beta-3 [K05858; EC 3.1.4.11]
- Plcb4 (114703666): 1-phosphatidylinositol 4,5-bisphosphate phosphodiesterase beta-4 isoform X2 [K05858; EC 3.1.4.11]
- Plcb1 (114703672): 1-phosphatidylinositol 4,5-bisphosphate phosphodiesterase beta-1 isoform X1 [K05858; EC 3.1.4.11]
- Plcb2 (114705921): 1-phosphatidylinositol 4,5-bisphosphate phosphodiesterase beta-2 [K05858; EC 3.1.4.11]
- Prkg1 (114710735): LOW QUALITY PROTEIN: cGMP-dependent protein kinase 1 [K07376; EC 2.7.11.12]
- Kras (114708477): GTPase KRas isoform X2 [K07827]
- Nras (114698582): GTPase NRas [K07828]
- Ppp1r17 (114689697): protein phosphatase 1 regulatory subunit 17 [K08067]
- Araf (114703900): serine/threonine-protein kinase A-Raf isoform X2 [K08845; EC 2.7.11.1]
- Gucy1a1 (114700497): guanylate cyclase soluble subunit alpha-1 [K12318; EC 4.6.1.2]
- Gucy1a2 (114709264): guanylate cyclase soluble subunit alpha-2 [K12318; EC 4.6.1.2]
- 114693872: guanylate cyclase soluble subunit beta [K12319; EC 4.6.1.2]
- Gucy1b1 (114700496): guanylate cyclase soluble subunit beta-1 [K12319; EC 4.6.1.2]
- 114703377: guanylate cyclase soluble subunit beta [K12319; EC 4.6.1.2]
- Nos1 (114699651): nitric oxide synthase, brain isoform X2 [K13240; EC 1.14.13.39]
- Pla2g4e (114681114): LOW QUALITY PROTEIN: cytosolic phospholipase A2 epsilon [K16342; EC 3.1.1.4]
- Pla2g4b (114681118): cytosolic phospholipase A2 beta [K16342; EC 3.1.1.4]
- Pla2g4d (114681139): cytosolic phospholipase A2 delta isoform X2 [K16342; EC 3.1.1.4]
- Pla2g4f (114681142): cytosolic phospholipase A2 zeta isoform X1 [K16342; EC 3.1.1.4]
- Pla2g4a (114696773): cytosolic phospholipase A2 isoform X1 [K16342; EC 3.1.1.4]
- Pla2g4c (114703899): cytosolic phospholipase A2 gamma isoform X1 [K16342; EC 3.1.1.4]
- Prkg2 (114695723): cGMP-dependent protein kinase 2 isoform X1 [K19477; EC 2.7.11.12]
- Prkcb (114692203): protein kinase C beta type isoform X1 [K19662; EC 2.7.11.13]
- Prkcg (114687523): protein kinase C gamma type [K19663; EC 2.7.11.13]

This pathway is Long-term depression - Peromyscus leucopus (white-footed mouse).
KEGG pathway pleu04730
Class: Organismal Systems > Nervous system
